glycolysis II (from fructose 6-phosphate) in Pylaiella littoralis
Subsystem of phaeogem Pylaiella littoralis, a genome-scale metabolic model of Pylaiella littoralis. It holds 11 reactions and 71 genes.

1. 2-Phospho-D-glycerate hydro-lyase (2PGADEHYDRAT-RXN)
   2-phospho-D-glycerate <=> phosphoenolpyruvate + H2O  (cytosol)
   Genes: (P_littoralis_Contig8_173_1) or (P_littoralis_Contig81_51_2) or (P_littoralis_Contig34_37_2)

2. ATP:pyruvate O2-phosphotransferase (PEPDEPHOS-RXN)
   H+ + phosphoenolpyruvate + ADP => pyruvate + ATP  (cytosol)
   Genes: (P_littoralis_Contig34_44_1) or (P_littoralis_Contig7_219_1) or (P_littoralis_Contig316_29_1) or (P_littoralis_Contig88_30_1) or (P_littoralis_Contig88_26_1)

3. ATP:pyruvate,water phosphotransferase (PEPSYNTH-RXN)
   H2O + pyruvate + ATP <=> 2 H+ + phosphate + phosphoenolpyruvate + AMP  (cytosol)
   Genes: P_littoralis_Contig1645_1_1 and P_littoralis_Contig266_21_1 and P_littoralis_Contig727_71_1 and P_littoralis_Contig482_14_1

4. 2-Phospho-D-glycerate 2,3-phosphomutase (3PGAREARR-RXN)
   2-phospho-D-glycerate <=> 3-phospho-D-glycerate  (cytosol)
   Genes: (P_littoralis_Contig680_42_1) or (P_littoralis_Contig276_69_1) or (P_littoralis_Contig144_104_1) or (P_littoralis_Contig520_6_2) or (P_littoralis_Contig637_18_2) or (P_littoralis_Contig6_239_2) or (P_littoralis_Contig483_41_6) or (P_littoralis_Contig224_76_1) or (P_littoralis_Contig370_22_2 and P_littoralis_Contig370_25_1) or (P_littoralis_Contig125_62_1) or (P_littoralis_Contig6_238_1) or (P_littoralis_Contig688_25_1) or (P_littoralis_Contig370_25_1)

5. ATP:3-phospho-D-glycerate 1-phosphotransferase (PHOSGLYPHOS-RXN)
   3-phospho-D-glycerate + ATP <=> 3-phospho-D-glyceroyl phosphate + ADP  (cytosol)
   Genes: (P_littoralis_Contig85_1_1) or (P_littoralis_Contig694_3_1) or (P_littoralis_Contig434_20_2) or (P_littoralis_Contig940_3_1) or (P_littoralis_Contig74_129_3) or (P_littoralis_Contig18_71_1) or (P_littoralis_Contig121_15_1) or (P_littoralis_Contig377_19_1) or (P_littoralis_Contig694_1_1) or (P_littoralis_Contig694_3_1 and P_littoralis_Contig434_20_2) or (P_littoralis_Contig18_71_1 and P_littoralis_Contig377_19_1) or (P_littoralis_Contig720_25_1)

6. D-Glyceraldehyde-3-phosphate:NAD+ oxidoreductase(phosphorylating) (GAPOXNPHOSPHN-RXN)
   D-glyceraldehyde 3-phosphate + phosphate + NAD+ <=> H+ + 3-phospho-D-glyceroyl phosphate + NADH  (cytosol)
   Genes: (P_littoralis_Contig56_150_1) or (P_littoralis_Contig54_141_1) or (P_littoralis_Contig63_2_1) or (P_littoralis_Contig188_53_2) or (P_littoralis_Contig412_25_2) or (P_littoralis_Contig343_44_1) or (P_littoralis_Contig63_11_1)

7. 2-Phospho-D-glycerate 2,3-phosphomutase (RXN-15513)
   2-phospho-D-glycerate <=> 3-phospho-D-glycerate  (cytosol)
   Genes: (P_littoralis_Contig6_239_2) or (P_littoralis_Contig47_61_8) or (P_littoralis_Contig370_25_1) or (P_littoralis_Contig520_6_2) or (P_littoralis_Contig370_22_2 and P_littoralis_Contig370_25_1) or (P_littoralis_Contig637_18_2) or (P_littoralis_Contig688_25_1) or (P_littoralis_Contig806_4_1) or (P_littoralis_Contig680_42_1) or (P_littoralis_Contig224_76_1) or (P_littoralis_Contig6_238_1) or (P_littoralis_Contig370_22_2)

8. 6-phosphofructokinase (6PFRUCTPHOS-RXN)
   ATP + β-D-fructofuranose 6-phosphate => H+ + ADP + β-D-fructofuranose 1,6-bisphosphate  (cytosol)
   Genes: (P_littoralis_Contig2_224_2) or (P_littoralis_Contig9_244_4) or (P_littoralis_Contig13_107_3) or (P_littoralis_Contig406_58_2) or (P_littoralis_Contig27_48_1)

9. 1,6-Diphosphofructose aldolase (F16ALDOLASE-RXN)
   β-D-fructofuranose 1,6-bisphosphate <=> D-glyceraldehyde 3-phosphate + glycerone phosphate  (cytosol)
   Genes: (P_littoralis_Contig391_48_1 and P_littoralis_Contig391_10_3) or (P_littoralis_Contig87_170_2) or (P_littoralis_Contig449_11_2) or (P_littoralis_Contig301_7_1) or (P_littoralis_Contig44_64_4) or (P_littoralis_Contig85_112_2) or (P_littoralis_Contig44_64_5) or (P_littoralis_Contig1_283_1) or (P_littoralis_Contig391_48_1) or (P_littoralis_Contig52_3_1) or (P_littoralis_Contig100_25_3)

10. D-Glyceraldehyde-3-phosphate ketol-isomerase (TRIOSEPISOMERIZATION-RXN)
   D-glyceraldehyde 3-phosphate <=> glycerone phosphate  (cytosol)
   Genes: (P_littoralis_Contig404_29_1) or (P_littoralis_Contig54_141_1) or (P_littoralis_Contig16_104_3) or (P_littoralis_Contig18_71_1 and P_littoralis_Contig377_19_1) or (P_littoralis_Contig694_3_1 and P_littoralis_Contig434_20_2) or (P_littoralis_Contig16_101_2) or (P_littoralis_Contig720_25_1)

11. D-fructose 1,6-diphosphatase (F16BDEPHOS-RXN)
   β-D-fructofuranose 1,6-bisphosphate + H2O => β-D-fructofuranose 6-phosphate + phosphate  (cytosol)
   Genes: (P_littoralis_Contig67_67_2) or (P_littoralis_Contig53_52_3) or (P_littoralis_Contig81_162_1) or (P_littoralis_Contig753_9_2) or (P_littoralis_Contig1455_6_1) or (P_littoralis_Contig142_69_2) or (P_littoralis_Contig273_75_1) or (P_littoralis_Contig13_187_1) or (P_littoralis_Contig142_69_2 and P_littoralis_Contig53_52_3 and P_littoralis_Contig81_162_1)